Gluconeogenesis in Musca domestica

Class: Carbohydrate biosynthesis. Proteins placed by automatic annotation (unreviewed entries).

Member: fructose-bisphosphatase (EC 3.1.3.11). Genes: T1PCZ2
  beta-D-fructose 1,6-bisphosphate + H2O = beta-D-fructose 6-phosphate + phosphate [RHEA:11064]
Member: triose-phosphate isomerase (EC 5.3.1.1). Genes: TPI (C9D9H1), tpi (K7Z0V5), T1PF61
  D-glyceraldehyde 3-phosphate = dihydroxyacetone phosphate [RHEA:18585]
Member: pyruvate carboxylase (EC 6.4.1.1). Genes: T1PEF4, T1PNK0
  hydrogencarbonate + pyruvate + ATP = oxaloacetate + ADP + phosphate + H(+) [RHEA:20844]
